# Solute transport > primary active transport > V-type ATPase complex > peripheral V1 subcomplex > subunit F

Organism: Zoysia japonica ssp. nagirizaki
Source: MapMan bin assignment (PLAZA 5.0)

Genes assigned to this bin (2):
- Zjn_sc00066.1.g00330.1.am.mkhc
- Zjn_sc00068.1.g03830.1.am.mkhc

Identifier: 24.1.1.2.6
Parent bin: Solute transport > primary active transport > V-type ATPase complex > peripheral V1 subcomplex
